Glycerophospholipid metabolism in Burkholderia cepacia LO6 (part 2 of 2)
Subsystem of AGORA2 Burkholderia cepacia LO6, a genome-scale metabolic model of Burkholderia cepacia LO6, version 2.01. It holds 182 reactions and 27 genes.

90. anteisoheptadecanoyl-CDPdiacylglycerolsn-glycerol-3-phosphate 3-phosphatidyltransferase (PGSAAI17), EC 2.7.8.5
   CDP-1,2-dianteisoheptadecanoylglycerol (14-methyl-hexadecanoyl, anteiso-C17) + Glycerol 3-phosphate => CMP + H+ + Phosphatidylglycerophosphate (14-methyl-hexadecanoyl, anteiso-C17)  (cytosol)
   Genes: Burkholderia_cepacia_LO6__.RAST.CDS.3159 or Burkholderia_cepacia_LO6__.RAST.CDS.5430 or Burkholderia_cepacia_LO6__.RAST.CDS.3426

91. anteisoheptadecanoyl-Phosphatidylglycerophosphate phosphohydrolase (PGPPAI17), EC 3.1.3.27
   H2O + Phosphatidylglycerophosphate (14-methyl-hexadecanoyl, anteiso-C17) => Phosphatidylglycerol (14-methyl-hexadecanoyl, anteiso-C17) + phosphate  (cytosol)
   Genes: Burkholderia_cepacia_LO6__.RAST.CDS.3954

92. anteisoheptadecanoyl-CDPdiacylglycerol-serine O-phosphatidyltransferase (PSSAAI17), EC 2.7.8.8
   CDP-1,2-dianteisoheptadecanoylglycerol (14-methyl-hexadecanoyl, anteiso-C17) + L-serine => CMP + H+ + Phosphatidylserine (14-methyl-hexadecanoyl, anteiso-C17)  (cytosol)
   Genes: Burkholderia_cepacia_LO6__.RAST.CDS.2146

93. anteisoheptadecanoyl-phosphatidylserine decarboxylase (PSDAI17), EC 4.1.1.65
   H+ + Phosphatidylserine (14-methyl-hexadecanoyl, anteiso-C17) => CO2 + Phosphatidylethanolamine (14-methyl-hexadecanoyl, anteiso-C17)  (cytosol)
   Genes: Burkholderia_cepacia_LO6__.RAST.CDS.654 or Burkholderia_cepacia_LO6__.RAST.CDS.2145

94. isotetradecanoyl-glycerol-3-phosphate O-acyltransferase (G3PATI14), EC 2.3.1.15
   Glycerol 3-phosphate + H+ + fa1coa,Iso-C14:0 CoA Isotetradecanoyl-CoA => 1-isotetradecanoyl-sn-glycerol 3-phosphate (12-methyl-tridecanoyl, iso-C14) + CoA  (cytosol)
   Genes: Burkholderia_cepacia_LO6__.RAST.CDS.1798 and Burkholderia_cepacia_LO6__.RAST.CDS.3451

95. isotetradecanoyl-1-acylglycerol-3-phosphate O-acyltransferase (ACOAAGPATI14), EC 2.3.1.51
   1-isotetradecanoyl-sn-glycerol 3-phosphate (12-methyl-tridecanoyl, iso-C14) + fa1coa,Iso-C14:0 CoA Isotetradecanoyl-CoA => CoA + H+ + 1,2-diisotetradecanoyl-sn-glycerol 3-phosphate (12-methyl-tridecanoyl, iso-C14)  (cytosol)
   Genes: Burkholderia_cepacia_LO6__.RAST.CDS.3161 or Burkholderia_cepacia_LO6__.RAST.CDS.3720

96. isotetradecanoyl-phosphatidate cytidylyltransferase (DASYNI14), EC 2.7.7.41
   CTP + H+ + 1,2-diisotetradecanoyl-sn-glycerol 3-phosphate (12-methyl-tridecanoyl, iso-C14) => CDP-1,2-diisotetradecanoylglycerol (12-methyl-tridecanoyl, iso-C14) + Diphosphate  (cytosol)
   Genes: Burkholderia_cepacia_LO6__.RAST.CDS.2394 or Burkholderia_cepacia_LO6__.RAST.CDS.3162

97. isotetradecanoyl-CDPdiacylglycerolsn-glycerol-3-phosphate 3-phosphatidyltransferase (PGSAI14), EC 2.7.8.5
   CDP-1,2-diisotetradecanoylglycerol (12-methyl-tridecanoyl, iso-C14) + Glycerol 3-phosphate => CMP + H+ + Phosphatidylglycerophosphate (12-methyltridecanoyl, iso-C14)  (cytosol)
   Genes: Burkholderia_cepacia_LO6__.RAST.CDS.3159 or Burkholderia_cepacia_LO6__.RAST.CDS.5430 or Burkholderia_cepacia_LO6__.RAST.CDS.3426

98. isotetradecanoyl-Phosphatidylglycerophosphate phosphohydrolase (PGPPI14), EC 3.1.3.27
   H2O + Phosphatidylglycerophosphate (12-methyltridecanoyl, iso-C14) => Phosphatidylglycerol (12-methyltridecanoyl, iso-C14) + phosphate  (cytosol)
   Genes: Burkholderia_cepacia_LO6__.RAST.CDS.3954

99. isotetradecanoyl-CDPdiacylglycerol-serine O-phosphatidyltransferase (PSSAI14), EC 2.7.8.8
   CDP-1,2-diisotetradecanoylglycerol (12-methyl-tridecanoyl, iso-C14) + L-serine => CMP + H+ + Phosphatidylserine (12-methyl-tridecanoyl, iso-C14)  (cytosol)
   Genes: Burkholderia_cepacia_LO6__.RAST.CDS.2146

100. isotetradecanoyl-phosphatidylserine decarboxylase (PSDI14), EC 4.1.1.65
   H+ + Phosphatidylserine (12-methyl-tridecanoyl, iso-C14) => CO2 + Phosphatidylethanolamine (12-methyl-tridecanoyl, iso-C14)  (cytosol)
   Genes: Burkholderia_cepacia_LO6__.RAST.CDS.654 or Burkholderia_cepacia_LO6__.RAST.CDS.2145

101. isopentadecanoyl-glycerol-3-phosphate O-acyltransferase (G3PATI15), EC 2.3.1.15
   Glycerol 3-phosphate + H+ + fa3coa,Iso-C15:0 CoA Isopentadecanoyl-CoA => 1-isopentadecanoyl-sn-glycerol 3-phosphate (13-methyl-tetradecanoyl, iso-C15) + CoA  (cytosol)
   Genes: Burkholderia_cepacia_LO6__.RAST.CDS.3451 and Burkholderia_cepacia_LO6__.RAST.CDS.1798

102. isopentadecanoyl-1-acylglycerol-3-phosphate O-acyltransferase (ACOAAGPATI15), EC 2.3.1.51
   1-isopentadecanoyl-sn-glycerol 3-phosphate (13-methyl-tetradecanoyl, iso-C15) + fa3coa,Iso-C15:0 CoA Isopentadecanoyl-CoA => CoA + H+ + 1,2-diisopentadecanoyl-sn-glycerol 3-phosphate (13-methyl-tetradecanoyl, iso-C15)  (cytosol)
   Genes: Burkholderia_cepacia_LO6__.RAST.CDS.3161 or Burkholderia_cepacia_LO6__.RAST.CDS.3720

103. isopentadecanoyl-phosphatidate cytidylyltransferase (DASYNI15), EC 2.7.7.41
   CTP + H+ + 1,2-diisopentadecanoyl-sn-glycerol 3-phosphate (13-methyl-tetradecanoyl, iso-C15) => CDP-1,2-diisopentadecanoylglycerol (13-methyl-tetradecanoyl, iso-C15) + Diphosphate  (cytosol)
   Genes: Burkholderia_cepacia_LO6__.RAST.CDS.2394 or Burkholderia_cepacia_LO6__.RAST.CDS.3162

104. isopentadecanoyl-CDPdiacylglycerolsn-glycerol-3-phosphate 3-phosphatidyltransferase (PGSAI15), EC 2.7.8.5
   CDP-1,2-diisopentadecanoylglycerol (13-methyl-tetradecanoyl, iso-C15) + Glycerol 3-phosphate => CMP + H+ + Phosphatidylglycerophosphate (13-methyltetradecanoyl, iso-C15)  (cytosol)
   Genes: Burkholderia_cepacia_LO6__.RAST.CDS.5430 or Burkholderia_cepacia_LO6__.RAST.CDS.3426 or Burkholderia_cepacia_LO6__.RAST.CDS.3159

105. isopentadecanoyl-Phosphatidylglycerophosphate phosphohydrolase (PGPPI15), EC 3.1.3.27
   H2O + Phosphatidylglycerophosphate (13-methyltetradecanoyl, iso-C15) => Phosphatidylglycerol (13-methyltetradecanoyl, iso-C15) + phosphate  (cytosol)
   Genes: Burkholderia_cepacia_LO6__.RAST.CDS.3954

106. isopentadecanoyl-CDPdiacylglycerol-serine O-phosphatidyltransferase (PSSAI15), EC 2.7.8.8
   CDP-1,2-diisopentadecanoylglycerol (13-methyl-tetradecanoyl, iso-C15) + L-serine => CMP + H+ + Phosphatidylserine (13-methyl-tetradecanoyl, iso-C15)  (cytosol)
   Genes: Burkholderia_cepacia_LO6__.RAST.CDS.2146

107. isopentadecanoyl-phosphatidylserine decarboxylase (PSDI15), EC 4.1.1.65
   H+ + Phosphatidylserine (13-methyl-tetradecanoyl, iso-C15) => CO2 + Phosphatidylethanolamine (13-methyl-tetradecanoyl, iso-C15)  (cytosol)
   Genes: Burkholderia_cepacia_LO6__.RAST.CDS.2145 or Burkholderia_cepacia_LO6__.RAST.CDS.654

108. isohexadecanoyl-glycerol-3-phosphate O-acyltransferase (G3PATI16), EC 2.3.1.15
   Glycerol 3-phosphate + H+ + fa6coa,Iso-C16:0 CoA Isohexadecanoyl-CoA => 1-isohexadecanoyl-sn-glycerol 3-phosphate (14-methyl-pentadecanoyl, iso-C16) + CoA  (cytosol)
   Genes: Burkholderia_cepacia_LO6__.RAST.CDS.3451 and Burkholderia_cepacia_LO6__.RAST.CDS.1798

109. isohexadecanoyl-1-acylglycerol-3-phosphate O-acyltransferase (ACOAAGPATI16), EC 2.3.1.51
   1-isohexadecanoyl-sn-glycerol 3-phosphate (14-methyl-pentadecanoyl, iso-C16) + fa6coa,Iso-C16:0 CoA Isohexadecanoyl-CoA => CoA + H+ + 1,2-diisohexadecanoyl-sn-glycerol 3-phosphate (14-methyl-pentadecanoyl, iso-C16)  (cytosol)
   Genes: Burkholderia_cepacia_LO6__.RAST.CDS.3720 or Burkholderia_cepacia_LO6__.RAST.CDS.3161

110. isohexadecanoyl-phosphatidate cytidylyltransferase (DASYNI16), EC 2.7.7.41
   CTP + H+ + 1,2-diisohexadecanoyl-sn-glycerol 3-phosphate (14-methyl-pentadecanoyl, iso-C16) => CDP-1,2-diisohexadecanoylglycerol (14-methyl-pentadecanoyl, iso-C16) + Diphosphate  (cytosol)
   Genes: Burkholderia_cepacia_LO6__.RAST.CDS.2394 or Burkholderia_cepacia_LO6__.RAST.CDS.3162

111. isohexadecanoyl-CDPdiacylglycerolsn-glycerol-3-phosphate 3-phosphatidyltransferase (PGSAI16), EC 2.7.8.5
   CDP-1,2-diisohexadecanoylglycerol (14-methyl-pentadecanoyl, iso-C16) + Glycerol 3-phosphate => CMP + H+ + Phosphatidylglycerophosphate (14-methylpentadecanoyl, iso-C16)  (cytosol)
   Genes: Burkholderia_cepacia_LO6__.RAST.CDS.3426 or Burkholderia_cepacia_LO6__.RAST.CDS.5430 or Burkholderia_cepacia_LO6__.RAST.CDS.3159

112. isohexadecanoyl-Phosphatidylglycerophosphate phosphohydrolase (PGPPI16), EC 3.1.3.27
   H2O + Phosphatidylglycerophosphate (14-methylpentadecanoyl, iso-C16) => Phosphatidylglycerol (14-methylpentadecanoyl, iso-C16) + phosphate  (cytosol)
   Genes: Burkholderia_cepacia_LO6__.RAST.CDS.3954

113. isohexadecanoyl-CDPdiacylglycerol-serine O-phosphatidyltransferase (PSSAI16), EC 2.7.8.8
   CDP-1,2-diisohexadecanoylglycerol (14-methyl-pentadecanoyl, iso-C16) + L-serine => CMP + H+ + Phosphatidylserine (14-methyl-pentadecanoyl, iso-C16)  (cytosol)
   Genes: Burkholderia_cepacia_LO6__.RAST.CDS.2146

114. isohexadecanoyl-phosphatidylserine decarboxylase (PSDI16), EC 4.1.1.65
   H+ + Phosphatidylserine (14-methyl-pentadecanoyl, iso-C16) => CO2 + Phosphatidylethanolamine (14-methyl-pentadecanoyl, iso-C16)  (cytosol)
   Genes: Burkholderia_cepacia_LO6__.RAST.CDS.654 or Burkholderia_cepacia_LO6__.RAST.CDS.2145

115. isoheptadecanoyl-glycerol-3-phosphate O-acyltransferase (G3PATI17), EC 2.3.1.15
   Glycerol 3-phosphate + fa11coa, Iso-C17:0 CoA Isoheptadecanoyl-CoA => 1-isoheptadecanoyl-sn-glycerol 3-phosphate (15-methyl-hexadecanoyl, iso-C17) + CoA  (cytosol)
   Genes: Burkholderia_cepacia_LO6__.RAST.CDS.3451 and Burkholderia_cepacia_LO6__.RAST.CDS.1798

116. isoheptadecanoyl-1-acylglycerol-3-phosphate O-acyltransferase (ACOAAGPATI17), EC 2.3.1.51
   1-isoheptadecanoyl-sn-glycerol 3-phosphate (15-methyl-hexadecanoyl, iso-C17) + fa11coa, Iso-C17:0 CoA Isoheptadecanoyl-CoA => CoA + 1,2-diisoheptadecanoyl-sn-glycerol 3-phosphate (15-methyl-hexadecanoyl, iso-C17)  (cytosol)
   Genes: Burkholderia_cepacia_LO6__.RAST.CDS.3720 or Burkholderia_cepacia_LO6__.RAST.CDS.3161

117. isoheptadecanoyl-phosphatidate cytidylyltransferase (DASYNI17), EC 2.7.7.41
   CTP + H+ + 1,2-diisoheptadecanoyl-sn-glycerol 3-phosphate (15-methyl-hexadecanoyl, iso-C17) => CDP-1,2-diisoheptadecanoylglycerol (15-methyl-hexadecanoyl, iso-C17) + Diphosphate  (cytosol)
   Genes: Burkholderia_cepacia_LO6__.RAST.CDS.3162 or Burkholderia_cepacia_LO6__.RAST.CDS.2394

118. isoheptadecanoyl-CDPdiacylglycerolsn-glycerol-3-phosphate 3-phosphatidyltransferase (PGSAI17), EC 2.7.8.5
   CDP-1,2-diisoheptadecanoylglycerol (15-methyl-hexadecanoyl, iso-C17) + Glycerol 3-phosphate => CMP + H+ + Phosphatidylglycerophosphate (15-methyl-hexadecanoyl, iso-C17)  (cytosol)
   Genes: Burkholderia_cepacia_LO6__.RAST.CDS.3426 or Burkholderia_cepacia_LO6__.RAST.CDS.5430 or Burkholderia_cepacia_LO6__.RAST.CDS.3159

119. isoheptadecanoyl-Phosphatidylglycerophosphate phosphohydrolase (PGPPI17), EC 3.1.3.27
   H2O + Phosphatidylglycerophosphate (15-methyl-hexadecanoyl, iso-C17) => Phosphatidylglycerol (15-methyl-hexadecanoyl, iso-C17) + phosphate  (cytosol)
   Genes: Burkholderia_cepacia_LO6__.RAST.CDS.3954

120. isoheptadecanoyl-CDPdiacylglycerol-serine O-phosphatidyltransferase (PSSAI17), EC 2.7.8.8
   CDP-1,2-diisoheptadecanoylglycerol (15-methyl-hexadecanoyl, iso-C17) + L-serine => CMP + H+ + Phosphatidylserine (15-methyl-hexadecanoyl, iso-C17)  (cytosol)
   Genes: Burkholderia_cepacia_LO6__.RAST.CDS.2146

121. isoheptadecanoyl-phosphatidylserine decarboxylase (PSDI17), EC 4.1.1.65
   H+ + Phosphatidylserine (15-methyl-hexadecanoyl, iso-C17) => CO2 + Phosphatidylethanolamine (15-methyl-hexadecanoyl, iso-C17)  (cytosol)
   Genes: Burkholderia_cepacia_LO6__.RAST.CDS.2145 or Burkholderia_cepacia_LO6__.RAST.CDS.654

122. Glycerol-3-Phosphate Dehydrogenase (NAD) (G3PD1), EC 1.1.1.94
   Glycerol 3-phosphate + NAD+ <=> Dihydroxyacetone phosphate + H+ + NADH  (cytosol)
   Genes: Burkholderia_cepacia_LO6__.RAST.CDS.1497

123. Alkaline Phosphatase (ALKP), EC 3.1.3.1
   Dihydroxyacetone phosphate + H2O => glycerone + phosphate  (cytosol)
   Genes: Burkholderia_cepacia_LO6__.RAST.CDS.3334

124. dihydroxyacetone kinase (DHAK), EC 2.7.1.29
   ATP + glycerone => ADP + Dihydroxyacetone phosphate + H+  (cytosol)
   Genes: Burkholderia_cepacia_LO6__.RAST.CDS.55 or Burkholderia_cepacia_LO6__.RAST.CDS.56

125. glycerol-3-phosphate dehydrogenase (NADP) (G3PD2), EC 1.1.1.94
   Glycerol 3-phosphate + NADP+ => Dihydroxyacetone phosphate + H+ + NADPH  (cytosol)
   Genes: Burkholderia_cepacia_LO6__.RAST.CDS.1497

126. glycerol-3-phosphate dehydrogenase (ubiquinone-8) (G3PD5), EC 1.1.99.5
   Glycerol 3-phosphate + Ubiquinone-8 => Dihydroxyacetone phosphate + Ubiquinol-8  (cytosol)
   Genes: Burkholderia_cepacia_LO6__.RAST.CDS.1671

127. glycerol-3-phosphate dehydrogenase (menaquinone-8) (G3PD6), EC 1.1.99.5
   Glycerol 3-phosphate + Menaquinone 8 => Dihydroxyacetone phosphate + Menaquinol 8  (cytosol)
   Genes: Burkholderia_cepacia_LO6__.RAST.CDS.1671

128. glycerol-3-phosphate dehydrogenase (demethylmenaquinone-8) (G3PD7), EC 1.1.99.5
   2-Demethylmenaquinone 8 + Glycerol 3-phosphate => 2-Demethylmenaquinol 8 + Dihydroxyacetone phosphate  (cytosol)
   Genes: Burkholderia_cepacia_LO6__.RAST.CDS.1671

129. glycerol 3 phosphate dehydrogenase FAD irreversible (G3PD8i)
   FAD + Glycerol 3-phosphate => Dihydroxyacetone phosphate + FADH2  (cytosol)
   Genes: Burkholderia_cepacia_LO6__.RAST.CDS.1671

130. Phosphatidylserine syntase (n-C14:0) (PSSA140), EC 2.7.8.8
   CDP-1,2-ditetradecanoylglycerol + L-serine => CMP + H+ + phosphatidylserine (ditetradecanoyl, n-C14:0)  (cytosol)
   Genes: Burkholderia_cepacia_LO6__.RAST.CDS.2146

131. Phosphatidylserine decarboxylase (n-C14:0) (PSD140), EC 4.1.1.65
   H+ + phosphatidylserine (ditetradecanoyl, n-C14:0) => CO2 + phosphatidylethanolamine (ditetradecanoyl, n-C14:0)  (cytosol)
   Genes: Burkholderia_cepacia_LO6__.RAST.CDS.654 or Burkholderia_cepacia_LO6__.RAST.CDS.2145

132. diacylglycerol kinase (n-C12:0) (DAGK120), EC 2.7.1.107
   1,2-Diacyl-sn-glycerol (didodecanoyl, n-C12:0) + ATP => ADP + H+ + 1,2-didodecanoyl-sn-glycerol 3-phosphate  (cytosol)
   Genes: Burkholderia_cepacia_LO6__.RAST.CDS.2134

133. diacylglycerol kinase (n-C14:0) (DAGK140), EC 2.7.1.107
   1,2-Diacyl-sn-glycerol (ditetradecanoyl, n-C14:0) + ATP => ADP + H+ + 1,2-ditetradecanoyl-sn-glycerol 3-phosphate  (cytosol)
   Genes: Burkholderia_cepacia_LO6__.RAST.CDS.2134

134. diacylglycerol kinase (n-C14:1) (DAGK141), EC 2.7.1.107
   1,2-Diacyl-sn-glycerol (ditetradec-7-enoyl, n-C14:1) + ATP => ADP + H+ + 1,2-ditetradec-7-enoyl-sn-glycerol 3-phosphate  (cytosol)
   Genes: Burkholderia_cepacia_LO6__.RAST.CDS.2134

135. diacylglycerol kinase (n-C16:0) (DAGK160), EC 2.7.1.107
   1,2-Diacyl-sn-glycerol (dihexadecanoyl, n-C16:0) + ATP => ADP + H+ + 1,2-dihexadecanoyl-sn-glycerol 3-phosphate  (cytosol)
   Genes: Burkholderia_cepacia_LO6__.RAST.CDS.2134

136. diacylglycerol kinase (n-C16:1) (DAGK161), EC 2.7.1.107
   1,2-Diacyl-sn-glycerol (dihexadec-9-enoyl, n-C16:1) + ATP => ADP + H+ + 1,2-dihexadec-9-enoyl-sn-glycerol 3-phosphate  (cytosol)
   Genes: Burkholderia_cepacia_LO6__.RAST.CDS.2134

137. diacylglycerol kinase (n-C18:0) (DAGK180), EC 2.7.1.107
   1,2-Diacyl-sn-glycerol (dioctadecanoyl, n-C18:0) + ATP => ADP + H+ + 1,2-dioctadecanoyl-sn-glycerol 3-phosphate  (cytosol)
   Genes: Burkholderia_cepacia_LO6__.RAST.CDS.2134

138. diacylglycerol kinase (n-C18:1) (DAGK181), EC 2.7.1.107
   1,2-Diacyl-sn-glycerol (dioctadec-11-enoyl, n-C18:1) + ATP => ADP + H+ + 1,2-dioctadec-11-enoyl-sn-glycerol 3-phosphate  (cytosol)
   Genes: Burkholderia_cepacia_LO6__.RAST.CDS.2134

139. Glycerophosphodiester Phosphodiesterase (Glycerophosphocholine) (GPDDA1), EC 3.1.4.2, 3.1.4.46
   sn-Glycero-3-phosphocholine + H2O => Choline + Glycerol 3-phosphate + H+  (cytosol)
   Genes: Burkholderia_cepacia_LO6__.RAST.CDS.4201

140. anteisoheptadecanoyl-Diacylglycerol kinase (IAHDGK), EC 2.7.1.107
   1,2-Dianteisoheptadecanoyl-sn-glycerol + ATP => ADP + H+ + 1,2-dianteisoheptadecanoyl-sn-glycerol 3-phosphate (14-methyl-hexadecanoyl, anteiso-C17)  (cytosol)
   Genes: Burkholderia_cepacia_LO6__.RAST.CDS.2134

141. anteisopentadecanoyl-Diacylglycerol kinase (IAPDGK), EC 2.7.1.107
   1,2-Dianteisopentadecanoyl-sn-glycerol + ATP => ADP + H+ + 1,2-dianteisopentadecanoyl-sn-glycerol 3-phosphate (12-methyl-tetradecanoyl, anteiso-C15)  (cytosol)
   Genes: Burkholderia_cepacia_LO6__.RAST.CDS.2134

142. isoheptadecanoyl-Diacylglycerol kinase (IHDGK), EC 2.7.1.107
   1,2-Diisoheptadecanoyl-sn-glycerol + ATP => ADP + H+ + 1,2-diisoheptadecanoyl-sn-glycerol 3-phosphate (15-methyl-hexadecanoyl, iso-C17)  (cytosol)
   Genes: Burkholderia_cepacia_LO6__.RAST.CDS.2134

143. isohexadecanoyl-Diacylglycerol kinase (IHXDGK), EC 2.7.1.107
   1,2-Diisohexadecanoyl-sn-glycerol + ATP => ADP + H+ + 1,2-diisohexadecanoyl-sn-glycerol 3-phosphate (14-methyl-pentadecanoyl, iso-C16)  (cytosol)
   Genes: Burkholderia_cepacia_LO6__.RAST.CDS.2134

144. isopentadecanoyl-Diacylglycerol kinase (IPDGK), EC 2.7.1.107
   1,2-Diisopentadecanoyl-sn-glycerol + ATP => ADP + H+ + 1,2-diisopentadecanoyl-sn-glycerol 3-phosphate (13-methyl-tetradecanoyl, iso-C15)  (cytosol)
   Genes: Burkholderia_cepacia_LO6__.RAST.CDS.2134

145. isotetradecanoyl-Diacylglycerol kinase (ITDGK), EC 2.7.1.107
   1,2-Diisotetradecanoyl-sn-glycerol + ATP => ADP + H+ + 1,2-diisotetradecanoyl-sn-glycerol 3-phosphate (12-methyl-tridecanoyl, iso-C14)  (cytosol)
   Genes: Burkholderia_cepacia_LO6__.RAST.CDS.2134

146. Lysophospholipase L1 (2-acylglycerophosphoethanolamine, n-C12:0) (LPLIPAL1E120), EC 3.1.1.5
   1-Acyl-sn-glycero-3-phosphoethanolamine (n-C12:0) + H2O => laurate + sn-Glycero-3-phosphoethanolamine + H+  (cytosol)
   Genes: Burkholderia_cepacia_LO6__.RAST.CDS.3517

147. Glycerophosphodiester phosphodiesterase (Glycerophosphoethanolamine) (GPDDA2), EC 3.1.4.46
   sn-Glycero-3-phosphoethanolamine + H2O => Ethanolamine + Glycerol 3-phosphate + H+  (cytosol)
   Genes: Burkholderia_cepacia_LO6__.RAST.CDS.4201

148. Lysophospholipase L1 (2-acylglycerophosphoethanolamine, n-C14:0) (LPLIPAL1E140), EC 3.1.1.5
   1-Acyl-sn-glycero-3-phosphoethanolamine (n-C14:0) + H2O => sn-Glycero-3-phosphoethanolamine + H+ + tetradecanoate (n-C14:0)  (cytosol)
   Genes: Burkholderia_cepacia_LO6__.RAST.CDS.3517

149. Lysophospholipase L1 (2-acylglycerophosphoethanolamine, n-C14:1) (LPLIPAL1E141), EC 3.1.1.5
   1-Acyl-sn-glycero-3-phosphoethanolamine (n-C14:1) + H2O => sn-Glycero-3-phosphoethanolamine + H+ + tetradecenoate (n-C14:1)  (cytosol)
   Genes: Burkholderia_cepacia_LO6__.RAST.CDS.3517

150. Lysophospholipase L1 (2-acylglycerophosphoethanolamine, n-C16:0) (LPLIPAL1E160), EC 3.1.1.5
   1-Acyl-sn-glycero-3-phosphoethanolamine (n-C16:0) + H2O => sn-Glycero-3-phosphoethanolamine + H+ + Hexadecanoate (n-C16:0)  (cytosol)
   Genes: Burkholderia_cepacia_LO6__.RAST.CDS.3517

151. Lysophospholipase L1 (2-acylglycerophosphoethanolamine, n-C16:1) (LPLIPAL1E161), EC 3.1.1.5
   1-Acyl-sn-glycero-3-phosphoethanolamine (n-C16:1) + H2O => sn-Glycero-3-phosphoethanolamine + H+ + Hexadecenoate (n-C16:1)  (cytosol)
   Genes: Burkholderia_cepacia_LO6__.RAST.CDS.3517

152. Lysophospholipase L1 (2-acylglycerophosphoethanolamine, n-C18:0) (LPLIPAL1E180), EC 3.1.1.5
   1-Acyl-sn-glycero-3-phosphoethanolamine (n-C18:0) + H2O => sn-Glycero-3-phosphoethanolamine + H+ + octadecanoate (n-C18:0)  (cytosol)
   Genes: Burkholderia_cepacia_LO6__.RAST.CDS.3517

153. Lysophospholipase L1 (2-acylglycerophosphoethanolamine, n-C18:1) (LPLIPAL1E181), EC 3.1.1.5
   1-Acyl-sn-glycero-3-phosphoethanolamine (n-C18:1) + H2O => sn-Glycero-3-phosphoethanolamine + H+ + octadecenoate (n-C18:1)  (cytosol)
   Genes: Burkholderia_cepacia_LO6__.RAST.CDS.3517

154. Lysophospholipase L1 (2-acylglycerophosphoglycerol, n-C12:0) (LPLIPAL1G120), EC 3.1.1.5
   1-Acyl-sn-glycero-3-phosphoglycerol (n-C12:0) + H2O => laurate + Glycerophosphoglycerol + H+  (cytosol)
   Genes: Burkholderia_cepacia_LO6__.RAST.CDS.3517

155. Glycerophosphodiester phosphodiesterase (Glycerophosphoglycerol) (GPDDA4), EC 3.1.4.46
   Glycerophosphoglycerol + H2O => Glycerol 3-phosphate + Glycerol + H+  (cytosol)
   Genes: Burkholderia_cepacia_LO6__.RAST.CDS.4201

156. Lysophospholipase L1 (2-acylglycerophosphoglycerol, n-C14:0) (LPLIPAL1G140), EC 3.1.1.5
   1-Acyl-sn-glycero-3-phosphoglycerol (n-C14:0) + H2O => Glycerophosphoglycerol + H+ + tetradecanoate (n-C14:0)  (cytosol)
   Genes: Burkholderia_cepacia_LO6__.RAST.CDS.3517

157. Lysophospholipase L1 (2-acylglycerophosphoglycerol, n-C14:1) (LPLIPAL1G141), EC 3.1.1.5
   1-Acyl-sn-glycero-3-phosphoglycerol (n-C14:1) + H2O => Glycerophosphoglycerol + H+ + tetradecenoate (n-C14:1)  (cytosol)
   Genes: Burkholderia_cepacia_LO6__.RAST.CDS.3517

158. Lysophospholipase L1 (2-acylglycerophosphoglycerol, n-C16:0) (LPLIPAL1G160), EC 3.1.1.5
   1-Acyl-sn-glycero-3-phosphoglycerol (n-C16:0) + H2O => Glycerophosphoglycerol + H+ + Hexadecanoate (n-C16:0)  (cytosol)
   Genes: Burkholderia_cepacia_LO6__.RAST.CDS.3517

159. Lysophospholipase L1 (2-acylglycerophosphoglycerol, n-C16:1) (LPLIPAL1G161), EC 3.1.1.5
   1-Acyl-sn-glycero-3-phosphoglycerol (n-C16:1) + H2O => Glycerophosphoglycerol + H+ + Hexadecenoate (n-C16:1)  (cytosol)
   Genes: Burkholderia_cepacia_LO6__.RAST.CDS.3517

160. Lysophospholipase L1 (2-acylglycerophosphoglycerol, n-C18:0) (LPLIPAL1G180), EC 3.1.1.5
   1-Acyl-sn-glycero-3-phosphoglycerol (n-C18:0) + H2O => Glycerophosphoglycerol + H+ + octadecanoate (n-C18:0)  (cytosol)
   Genes: Burkholderia_cepacia_LO6__.RAST.CDS.3517

161. Lysophospholipase L1 (2-acylglycerophosphoglycerol, n-C18:1) (LPLIPAL1G181), EC 3.1.1.5
   1-Acyl-sn-glycero-3-phosphoglycerol (n-C18:1) + H2O => Glycerophosphoglycerol + H+ + octadecenoate (n-C18:1)  (cytosol)
   Genes: Burkholderia_cepacia_LO6__.RAST.CDS.3517

162. Lysophospholipase L2 (2-acylglycerophosphotidate, n-C12:0) (LPLIPAL2A120), EC 3.1.1.5
   2-dodecanoyl-sn-glycerol 3-phosphate + H2O => laurate + Glycerol 3-phosphate + 2 H+  (cytosol)
   Genes: Burkholderia_cepacia_LO6__.RAST.CDS.3517

163. Lysophospholipase L2 (2-acylglycerophosphotidate, n-C14:0) (LPLIPAL2A140), EC 3.1.1.5
   2-tetradecanoyl-sn-glycerol 3-phosphate + H2O => Glycerol 3-phosphate + 2 H+ + tetradecanoate (n-C14:0)  (cytosol)
   Genes: Burkholderia_cepacia_LO6__.RAST.CDS.3517

164. Lysophospholipase L2 (2-acylglycerophosphotidate, n-C14:1) (LPLIPAL2A141), EC 3.1.1.5
   2-tetradec-7-enoyl-sn-glycerol 3-phosphate + H2O => Glycerol 3-phosphate + 2 H+ + tetradecenoate (n-C14:1)  (cytosol)
   Genes: Burkholderia_cepacia_LO6__.RAST.CDS.3517

165. Lysophospholipase L2 (2-acylglycerophosphotidate, n-C16:0) (LPLIPAL2A160), EC 3.1.1.5
   2-hexadecanoyl-sn-glycerol 3-phosphate + H2O => Glycerol 3-phosphate + 2 H+ + Hexadecanoate (n-C16:0)  (cytosol)
   Genes: Burkholderia_cepacia_LO6__.RAST.CDS.3517

166. Lysophospholipase L2 (2-acylglycerophosphotidate, n-C16:1) (LPLIPAL2A161), EC 3.1.1.5
   2-hexadec-9-enoyl-sn-glycerol 3-phosphate + H2O => Glycerol 3-phosphate + 2 H+ + Hexadecenoate (n-C16:1)  (cytosol)
   Genes: Burkholderia_cepacia_LO6__.RAST.CDS.3517

167. Lysophospholipase L2 (2-acylglycerophosphotidate, n-C18:0) (LPLIPAL2A180), EC 3.1.1.5
   2-octadecanoyl-sn-glycerol 3-phosphate + H2O => Glycerol 3-phosphate + 2 H+ + octadecanoate (n-C18:0)  (cytosol)
   Genes: Burkholderia_cepacia_LO6__.RAST.CDS.3517

168. Lysophospholipase L2 (2-acylglycerophosphotidate, n-C18:1) (LPLIPAL2A181), EC 3.1.1.5
   2-octadec-11-enoyl-sn-glycerol 3-phosphate + H2O => Glycerol 3-phosphate + 2 H+ + octadecenoate (n-C18:1)  (cytosol)
   Genes: Burkholderia_cepacia_LO6__.RAST.CDS.3517

169. Lysophospholipase L2 (2-acylglycerophosphoethanolamine, n-C12:0) (LPLIPAL2E120), EC 3.1.1.5
   2-Acyl-sn-glycero-3-phosphoethanolamine (n-C12:0) + H2O => laurate + sn-Glycero-3-phosphoethanolamine + H+  (cytosol)
   Genes: Burkholderia_cepacia_LO6__.RAST.CDS.3517

170. Lysophospholipase L2 (2-acylglycerophosphoethanolamine, n-C14:0) (LPLIPAL2E140), EC 3.1.1.5
   2-Acyl-sn-glycero-3-phosphoethanolamine (n-C14:0) + H2O => sn-Glycero-3-phosphoethanolamine + H+ + tetradecanoate (n-C14:0)  (cytosol)
   Genes: Burkholderia_cepacia_LO6__.RAST.CDS.3517

171. Lysophospholipase L2 (2-acylglycerophosphoethanolamine, n-C14:1) (LPLIPAL2E141), EC 3.1.1.5
   2-Acyl-sn-glycero-3-phosphoethanolamine (n-C14:1) + H2O => sn-Glycero-3-phosphoethanolamine + H+ + tetradecenoate (n-C14:1)  (cytosol)
   Genes: Burkholderia_cepacia_LO6__.RAST.CDS.3517

172. Lysophospholipase L2 (2-acylglycerophosphoethanolamine, n-C16:0) (LPLIPAL2E160), EC 3.1.1.5
   2-Acyl-sn-glycero-3-phosphoethanolamine (n-C16:0) + H2O => sn-Glycero-3-phosphoethanolamine + H+ + Hexadecanoate (n-C16:0)  (cytosol)
   Genes: Burkholderia_cepacia_LO6__.RAST.CDS.3517

173. Lysophospholipase L2 (2-acylglycerophosphoethanolamine, n-C16:1) (LPLIPAL2E161), EC 3.1.1.5
   2-Acyl-sn-glycero-3-phosphoethanolamine (n-C16:1) + H2O => sn-Glycero-3-phosphoethanolamine + H+ + Hexadecenoate (n-C16:1)  (cytosol)
   Genes: Burkholderia_cepacia_LO6__.RAST.CDS.3517

174. Lysophospholipase L2 (2-acylglycerophosphoethanolamine, n-C18:0) (LPLIPAL2E180), EC 3.1.1.5
   2-Acyl-sn-glycero-3-phosphoethanolamine (n-C18:0) + H2O => sn-Glycero-3-phosphoethanolamine + H+ + octadecanoate (n-C18:0)  (cytosol)
   Genes: Burkholderia_cepacia_LO6__.RAST.CDS.3517

175. Lysophospholipase L2 (2-acylglycerophosphoethanolamine, n-C18:1) (LPLIPAL2E181), EC 3.1.1.5
   2-Acyl-sn-glycero-3-phosphoethanolamine (n-C18:1) + H2O => sn-Glycero-3-phosphoethanolamine + H+ + octadecenoate (n-C18:1)  (cytosol)
   Genes: Burkholderia_cepacia_LO6__.RAST.CDS.3517

176. Lysophospholipase L2 (2-acylglycerophosphoglycerol, n-C12:0) (LPLIPAL2G120), EC 3.1.1.5
   2-Acyl-sn-glycero-3-phosphoglycerol (n-C12:0) + H2O => laurate + Glycerophosphoglycerol + H+  (cytosol)
   Genes: Burkholderia_cepacia_LO6__.RAST.CDS.3517

177. Lysophospholipase L2 (2-acylglycerophosphoglycerol, n-C14:0) (LPLIPAL2G140), EC 3.1.1.5
   2-Acyl-sn-glycero-3-phosphoglycerol (n-C14:0) + H2O => Glycerophosphoglycerol + H+ + tetradecanoate (n-C14:0)  (cytosol)
   Genes: Burkholderia_cepacia_LO6__.RAST.CDS.3517

178. Lysophospholipase L2 (2-acylglycerophosphoglycerol, n-C14:1) (LPLIPAL2G141), EC 3.1.1.5
   2-Acyl-sn-glycero-3-phosphoglycerol (n-C14:1) + H2O => Glycerophosphoglycerol + H+ + tetradecenoate (n-C14:1)  (cytosol)
   Genes: Burkholderia_cepacia_LO6__.RAST.CDS.3517

179. Lysophospholipase L2 (2-acylglycerophosphoglycerol, n-C16:0) (LPLIPAL2G160), EC 3.1.1.5
   2-Acyl-sn-glycero-3-phosphoglycerol (n-C16:0) + H2O => Glycerophosphoglycerol + H+ + Hexadecanoate (n-C16:0)  (cytosol)
   Genes: Burkholderia_cepacia_LO6__.RAST.CDS.3517

180. Lysophospholipase L2 (2-acylglycerophosphoglycerol, n-C16:1) (LPLIPAL2G161), EC 3.1.1.5
   2-Acyl-sn-glycero-3-phosphoglycerol (n-C16:1) + H2O => Glycerophosphoglycerol + H+ + Hexadecenoate (n-C16:1)  (cytosol)
   Genes: Burkholderia_cepacia_LO6__.RAST.CDS.3517

181. Lysophospholipase L2 (2-acylglycerophosphoglycerol, n-C18:0) (LPLIPAL2G180), EC 3.1.1.5
   2-Acyl-sn-glycero-3-phosphoglycerol (n-C18:0) + H2O => Glycerophosphoglycerol + H+ + octadecanoate (n-C18:0)  (cytosol)
   Genes: Burkholderia_cepacia_LO6__.RAST.CDS.3517

182. Lysophospholipase L2 (2-acylglycerophosphoglycerol, n-C18:1) (LPLIPAL2G181), EC 3.1.1.5
   2-Acyl-sn-glycero-3-phosphoglycerol (n-C18:1) + H2O => Glycerophosphoglycerol + H+ + octadecenoate (n-C18:1)  (cytosol)
   Genes: Burkholderia_cepacia_LO6__.RAST.CDS.3517